Organism: Methylobacterium nodulans ORS 2060. Proteins placed by automatic annotation (unreviewed entries).

Sub-pathway: pyridoxal 5'-phosphate from pyridoxine 5'-phosphate
Step 1 of 1: pyridoxal 5'-phosphate synthase (EC 1.4.3.5). Genes: pdxH (Mnod_1068, B8IJ60)
  pyridoxine 5'-phosphate + O2 = pyridoxal 5'-phosphate + H2O2 [RHEA:15149]
  pyridoxamine 5'-phosphate + O2 + H2O = pyridoxal 5'-phosphate + H2O2 + NH4(+) [RHEA:15817]

Pathway: pyridoxal 5'-phosphate salvage (cofactor metabolism) in Methylobacterium nodulans ORS 2060.
